AGORA2 Clostridium butyricum DKU 01: Fructose and mannose metabolism
Organism: Clostridium butyricum DKU 01
22 reactions and 30 genes.

reaction | equation | compartment | EC | gene rule | PMID
ETLPT: ATP:erythritol 4-phosphotransferase | ATP + Erythritol ⇌ ADP + D-Erythritol 4-phosphate | cytosol | - | CBDKU1_RS04475 or WP_003426069.1 | -
FBA2: D-Fructose 1-Phosphate D-Glyceraldehyde-3-Phosphate-Lyase | D-Fructose 1-phosphate ⇌ Dihydroxyacetone phosphate + D-Glyceraldehyde | cytosol | 4.1.2.13 | CBDKU1_RS06930 | -
RMPA: Rhamnulose-1-phosphate aldolase | L-Rhamnulose 1-phosphate ⇌ Dihydroxyacetone phosphate + (S)-lactaldehyde | cytosol | 4.1.2.19 | CBDKU1_RS16830 | -
TRIOK: Triokinase | ATP + D-Glyceraldehyde → ADP + Glyceraldehyde 3-phosphate + proton | cytosol | 2.7.1.28 | WP_003427625.1 or CBDKU1_RS07210 or CBDKU1_RS04650 or CBDKU1_RS06955 | -
FBP26: Fructose-2, 6-Bisphosphate 2-Phosphatase | beta-D-fructofuranose 2,6-bisphosphate(4-) + Water → D-Fructose 6-phosphate + hydrogenphosphate | cytosol | 3.1.3.46 | CBDKU1_RS07870 | -
ADP1P: ADP:D-fructose-6-phosphate 1-phosphotransferase | ADP + D-Fructose 6-phosphate ⇌ AMP + D-Fructose 1,6-bisphosphate + proton | cytosol | - | WP_002581699.1 or CBDKU1_RS16625 | -
ITPF6PT: ITP:D-fructose-6-phosphate 1-phosphotransferase | D-Fructose 6-phosphate + ITP(3-) ⇌ D-Fructose 1,6-bisphosphate + proton + IDP(3-) | cytosol | - | CBDKU1_RS19325 | -
F6PE4PL: D-Fructose-6-phosphate D-erythrose-4-phosphate-lyase | D-Fructose 6-phosphate + hydrogenphosphate → Acetyl phosphate + D-Erythrose 4-phosphate + Water | cytosol | 4.1.2.22 | CBDKU1_RS16830 | -
MAN6PI: Mannose-6-Phosphate Isomerase | D-Mannose 6-phosphate ⇌ D-Fructose 6-phosphate | cytosol | 5.3.1.8 | CBDKU1_RS02060 or CBDKU1_RS06300 | -
r0191: UTP:D-Fructose-6-Phosphate 1-Phosphotransferase | D-Fructose 6-phosphate + UTP → D-Fructose 1,6-bisphosphate + proton + UDP | cytosol | - | CBDKU1_RS19325 | -
FK: Fucokinase | ATP + L-fucose → ADP + L-Fucose 1-phosphate + proton | cytosol | 2.7.1.52 | CBDKU1_RS05675 or pfkB | -
HEX4: Hexokinase (D-Mannose:ATP) | ATP + D-Mannose → ADP + proton + D-Mannose 6-phosphate | cytosol | 2.7.1.1, 2.7.1.7 | - | -
PMANM: Phosphomannomutase | D-Mannose 1-phosphate ⇌ D-Mannose 6-phosphate | cytosol | 5.4.2.8 | CBDKU1_RS10370 | -
MAN1PT: mannose-1-phosphate guanylyltransferase | GTP + proton + D-Mannose 1-phosphate → GDP-alpha-D-mannose(2-) + Diphosphate | cytosol | 2.7.7.13 | WP_003423518.1 or WP_003423518.1 | -
GMAND: GDP-D-Mannose Dehydratase | GDP-alpha-D-mannose(2-) → GDP-4-dehydro-6-deoxy-alpha-D-mannose(2-) + Water | cytosol | 4.2.1.47 | CBDKU1_RS04335 or WP_003425851.1 | -
GFUCS: GDP-L-Fucose Synthase | GDP-4-dehydro-6-deoxy-alpha-D-mannose(2-) + proton + Nicotinamide adenine dinucleotide phosphate - reduced → GDP-L-fucose(2-) + Nicotinamide adenine dinucleotide phosphate | cytosol | 1.1.1.271 | CBDKU1_RS04340 | -
MAN1PT2: Mannose-1-Phosphate Guanylyltransferase (GDP) | GDP + proton + D-Mannose 1-phosphate → GDP-alpha-D-mannose(2-) + hydrogenphosphate | cytosol | 2.7.7.22 | (CBDKU1_RS00940 or CBDKU1_RS04325 or CBDKU1_RS13895) or (CBDKU1_RS04325 or CBDKU1_RS00940 or CBDKU1_RS13895) | -
MANA4: Alpha-galactosidase (EC 3.2.1.22) | Water + mannotriose (beta-1,4) ⇌ D-Galactose + Melibiose | cytosol | 3.2.1.22 | CBDKU1_RS02445 or CBDKU1_RS01975 | -
SCALDOR: salicylaldehyde:NAD+ oxidoreductase | Water + Nicotinamide adenine dinucleotide + Salicylaldehyde ⇌ 2 proton + Nicotinamide adenine dinucleotide - reduced + Salicylic acid, o-Hydroxybenzoic acid | cytosol | - | CBDKU1_RS05415 or asd | -
XYLI2: xylose isomerase | D-glucose ⇌ D-Fructose | cytosol | 5.3.1.5 | CBDKU1_RS13650 or FF104_RS16320 | -
HEX7: Hexokinase (D-Fructose:ATP) | ATP + D-Fructose → ADP + D-Fructose 6-phosphate + proton | cytosol | 2.7.1.1, 2.7.1.4 | - | -
r0612: UTP:D-Tagatose 6-phosphate 1-phosphotransferase | D-Tagatose 6-phosphate + UTP ⇌ proton + D-Tagatose 1,6-biphosphate + UDP | cytosol | - | CBDKU1_RS19325 | -

Genes: WP_002581699.1, CBDKU1_RS16625, CBDKU1_RS04475, WP_003426069.1, CBDKU1_RS16830, CBDKU1_RS06930, CBDKU1_RS07870, CBDKU1_RS05675, pfkB, CBDKU1_RS04340, CBDKU1_RS04335, WP_003425851.1, CBDKU1_RS19325, WP_003423518.1, CBDKU1_RS00940, CBDKU1_RS04325, CBDKU1_RS13895, CBDKU1_RS02060, CBDKU1_RS06300, CBDKU1_RS02445, CBDKU1_RS01975, CBDKU1_RS10370, CBDKU1_RS05415, asd, WP_003427625.1, CBDKU1_RS07210, CBDKU1_RS04650, CBDKU1_RS06955, CBDKU1_RS13650, FF104_RS16320